Organism: Thermincola potens JR, genome GCF_000092945.1 (Clostridia); 3 of 4 orthologous groups of one pathway present.

- SerA, Phosphoglycerate dehydrogenase (COG0111; EC 1.1.1.95): THERJR_RS00065 (WP_013118938.1, 523 aa)
  (2R)-3-phosphoglycerate + NAD(+) = 3-phosphooxypyruvate + NADH + H(+)
- SerC, Phosphoserine aminotransferase (COG1932; EC 2.6.1.52): THERJR_RS00060 (WP_013118937.1, 362 aa)
  (1) O-phospho-L-serine + 2-oxoglutarate = 3-phosphooxypyruvate + L-glutamate. (2) 4-(phosphooxy)-L-threonine + 2-oxoglutarate = (R)-3-hydroxy-2-oxo-4-phosphooxybutanoate + L-glutamate
- GlyA, Glycine/serine hydroxymethyltransferase (COG0112; EC 2.1.2.1): THERJR_RS14580 (WP_013121720.1, 415 aa)
  (6R)-5,10-methylene-5,6,7,8-tetrahydrofolate + glycine + H2O = (6S)-5,6,7,8-tetrahydrofolate + L-serine
Not found in this genome: SerB (COG0560)

Pathway or system: Serine biosynthesis.
